One subsystem of EMBL GEMs Bacillus gottheilii FJAT 2394, a genome-scale metabolic model of Bacillus gottheilii FJAT 2394: 12 reactions and 8 genes.
The model file names no subsystems; reactions are grouped by the subsystem or pathway that their identifiers have in BiGG, VMH, KEGG or MetaCyc, so a group may be only a fragment of its pathway.

- L-alanine-L-glutamate + H2O → L-Alanine + L-Glutamate in the cytosol. L-alanyl-gamma-L-glutamate peptidase (EC 3.4.13.18), encoded by WP_066443847.1.
- H2O + Two disacharide linked murein units, pentapeptide crosslinked tetrapeptide (A2pm->D-ala) (middle of chain) → Two linked disacharide pentapeptide and tetrapeptide murein units (uncrosslinked, middle of chain) in the periplasm. Murein D,D-endopeptidase (murein5px4p) (periplasm), encoded by WP_066441938.1.
- H2O + Three disacharide linked murein units (tetrapeptide crosslinked tetrapeptide (A2pm->D-ala) & tetrapeptide corsslinked tetrapeptide (A2pm->D-ala)) (middle of chain) → Three disacharide linked murein units (tetrapeptide crosslinked tetrapeptide (A2pm->D-ala), one uncrosslinked tetrapaptide) (middle of chain) in the periplasm. Murein D,D-endopeptidase (murein4px4px4p) (periplasm), encoded by WP_066441938.1.
- Three disacharide linked murein units (tetrapeptide crosslinked tetrapeptide (A2pm->D-ala), one uncrosslinked tetrapaptide) (middle of chain) → N-Acetyl-D-glucosamine(anhydrous)N-Acetylmuramyl-tetrapeptide + Two disacharide linked murein units, tetrapeptide corsslinked tetrapeptide (A2pm->D-ala) (middle of chain) in the periplasm. Murein lytic transglycosylase (murein4px4p4p) (periplasm), encoded by WP_066441829.1 or WP_066443311.1 or WP_066447494.1.
- N-Acetyl-D-glucosamine(anhydrous)N-Acetylmuramyl-tetrapeptide + H2O → D-Alanine + N-Acetyl-D-glucosamine(anhydrous)N-Acetylmuramyl-tripeptide in the periplasm. N-Acetyl-D-glucosamine(anhydrous)N-Acetylmuramyl-tetrapeptide L,D-carboxypeptidase (periplasmic), no gene assigned.
- N-Acetyl-D-glucosamine(anhydrous)N-Acetylmuramyl-tripeptide + H2O → L-alanine-D-glutamate-meso-2,6-diaminoheptanedioate + N-Acetyl-D-glucosamine(anhydrous)N-Acetylmuramic acid in the periplasm. N-Acetyl-D-glucosamine(anhydrous)N-Acetylmuramyl-tripeptide amidase (periplasm), no gene assigned.
- H2O + Two disacharide linked murein units, tetrapeptide corsslinked tetrapeptide (A2pm->D-ala) (middle of chain) → Two linked disacharide tetrapeptide murein units (uncrosslinked, middle of chain) in the periplasm. Murein D,D-endopeptidase (murein4px4p) (periplasm), encoded by WP_066441938.1.
- Two linked disacharide tetrapeptide murein units (uncrosslinked, middle of chain) → 2 N-Acetyl-D-glucosamine(anhydrous)N-Acetylmuramyl-tetrapeptide in the periplasm. Murein lytic transglycosylase (murein4p4p) (periplasm), encoded by WP_066441829.1 or WP_066443311.1 or WP_066447494.1.
- H2O + Two disacharide linked murein units, tripeptide crosslinked tripeptide (A2pm->A2pm) (middle of chain) → Two linked disacharide tripeptide murein units (uncrosslinked, middle of chain) in the periplasm. Murein L,D-endopeptidase (murein3px3p) (periplasm), encoded by WP_066441927.1 or WP_066443013.1 or WP_066446482.1.
- Two linked disacharide tripeptide murein units (uncrosslinked, middle of chain) → 2 N-Acetyl-D-glucosamine(anhydrous)N-Acetylmuramyl-tripeptide in the periplasm. Murein lytic transglycosylase (murein3p3p) (periplasm), encoded by WP_066441829.1 or WP_066443311.1 or WP_066447494.1.
- H2O + Two disacharide linked murein units, pentapeptide corsslinked tripeptide (A2pm->A2pm) (middle of chain) → Two linked disacharide pentapeptide and tripeptide murein units (uncrosslinked, middle of chain) in the periplasm. Murein L,D-endopeptidase (murein5px3p) (periplasm), encoded by WP_066441927.1 or WP_066443013.1 or WP_066446482.1.
- Two linked disacharide tetrapeptide and tripeptide murein units (uncrosslinked, middle of chain) → N-Acetyl-D-glucosamine(anhydrous)N-Acetylmuramyl-tripeptide + N-Acetyl-D-glucosamine(anhydrous)N-Acetylmuramyl-tetrapeptide in the periplasm. Murein lytic transglycosylase (murein4p3p) (periplasm), encoded by WP_066441829.1 or WP_066443311.1 or WP_066447494.1.

Genes: WP_066443847.1, WP_066441938.1, WP_066441927.1, WP_066443013.1, WP_066446482.1, WP_066441829.1, WP_066443311.1, WP_066447494.1

Subsystem: Murein Recycling